Pathway: O-Antigen repeat unit biosynthesis - Mannheimia succiniciproducens
KEGG pathway msu00542
Organism: Mannheimia succiniciproducens (Prokaryotes > Bacteria > other Gammaproteobacteria > Basfia)
The steps and any description are KEGG's general ones. This genome's genes are matched to them by orthology.
Class: Metabolism > Glycan biosynthesis and metabolism

[Genes]
  rfe (MS0911): Rfe protein [K02851; EC 2.7.8.33, 2.7.8.35]
